Entner-Doudoroff pathway in Gymnodinialimonas ceratoperidinii J12C1-MA-4

Genome GCF_019297855.1 (Alphaproteobacteria); 1 of 1 orthologous groups present.

- Eda, 2-keto-3-deoxy-6-phosphogluconate aldolase (COG0800; EC 4.1.2.14): KYE46_RS03955 (WP_219003614.1, 205 aa), KYE46_RS11895 (WP_219000831.1, 213 aa)
